Acetyl-CoA biosynthesis in Sulfitobacter undariae

Class: Metabolic intermediate biosynthesis. Proteins placed by automatic annotation (unreviewed entries).

Sub-pathway: acetyl-CoA from acetate
Step 1 of 2: acetate kinase (EC 2.7.2.1). Genes: ackA (GGR95_000137, A0A7W6E677)
  acetate + ATP = acetyl phosphate + ADP [RHEA:11352]
